N(7)-methylguanine-tRNA biosynthesis in Melissococcus plutonius ATCC 35311

Class: tRNA modification. Proteins placed by automatic annotation (unreviewed entries).

Member: tRNA (guanine(46)-N(7))-methyltransferase (EC 2.1.1.33). Genes: trmB (MPTP_1725, F3YCC1)
  guanosine(46) in tRNA + S-adenosyl-L-methionine = N(7)-methylguanosine(46) in tRNA + S-adenosyl-L-homocysteine [RHEA:42708]
